Galactose metabolism in Bacteroides ovatus ERR2230063
Subsystem of AGORA2 Bacteroides ovatus ERR2230063, a genome-scale metabolic model of Bacteroides ovatus ERR2230063, version 2.01. It holds 6 reactions and 57 genes.

1. b-galactosidase (LACZ), EC 3.2.1.23
   Water + Lactose => D-Galactose + D-glucose  (cytosol)
   Genes: ERR2230063.contigs.RAST.CDS.5020 or ERR2230063.contigs.RAST.CDS.3337 or ERR2230063.contigs.RAST.CDS.3343 or ERR2230063.contigs.RAST.CDS.3782 or ERR2230063.contigs.RAST.CDS.3330 or ERR2230063.contigs.RAST.CDS.1475 or ERR2230063.contigs.RAST.CDS.2325 or ERR2230063.contigs.RAST.CDS.2103 or ERR2230063.contigs.RAST.CDS.3344 or ERR2230063.contigs.RAST.CDS.447 or ERR2230063.contigs.RAST.CDS.2652 or ERR2230063.contigs.RAST.CDS.1336 or ERR2230063.contigs.RAST.CDS.3439 or ERR2230063.contigs.RAST.CDS.3338 or ERR2230063.contigs.RAST.CDS.1431 or ERR2230063.contigs.RAST.CDS.5004 or ERR2230063.contigs.RAST.CDS.5162 or ERR2230063.contigs.RAST.CDS.3340 or ERR2230063.contigs.RAST.CDS.943 or ERR2230063.contigs.RAST.CDS.645 or ERR2230063.contigs.RAST.CDS.3779 or ERR2230063.contigs.RAST.CDS.3790 or ERR2230063.contigs.RAST.CDS.4818 or ERR2230063.contigs.RAST.CDS.3342 or ERR2230063.contigs.RAST.CDS.3880 or ERR2230063.contigs.RAST.CDS.3666 or ERR2230063.contigs.RAST.CDS.1427 or ERR2230063.contigs.RAST.CDS.4085 or ERR2230063.contigs.RAST.CDS.5369 or ERR2230063.contigs.RAST.CDS.5383 or ERR2230063.contigs.RAST.CDS.1232 or ERR2230063.contigs.RAST.CDS.5301 or ERR2230063.contigs.RAST.CDS.3267 or ERR2230063.contigs.RAST.CDS.5090 or ERR2230063.contigs.RAST.CDS.4351 or ERR2230063.contigs.RAST.CDS.5339 or ERR2230063.contigs.RAST.CDS.1246 or ERR2230063.contigs.RAST.CDS.1426 or ERR2230063.contigs.RAST.CDS.4606 or ERR2230063.contigs.RAST.CDS.1265 or ERR2230063.contigs.RAST.CDS.5150 or ERR2230063.contigs.RAST.CDS.3879 or ERR2230063.contigs.RAST.CDS.4860 or ERR2230063.contigs.RAST.CDS.1503 or ERR2230063.contigs.RAST.CDS.935 or ERR2230063.contigs.RAST.CDS.3341 or ERR2230063.contigs.RAST.CDS.4906 or ERR2230063.contigs.RAST.CDS.2377 or ERR2230063.contigs.RAST.CDS.210 or ERR2230063.contigs.RAST.CDS.5030 or ERR2230063.contigs.RAST.CDS.4809 or ERR2230063.contigs.RAST.CDS.3881
   MetaNetX MNXR93705

2. Galactokinase (GALK), EC 2.7.1.6
   ATP + D-Galactose => ADP + D-galactopyranose 1-phosphate + proton  (cytosol)
   Genes: ERR2230063.contigs.RAST.CDS.483
   MetaNetX MNXR32659

3. UDPglucose-Hexose-1-Phosphate Uridylyltransferase (UGLT), EC 2.7.7.12
   D-galactopyranose 1-phosphate + UDPglucose <=> D-Glucose 1-phosphate + UDP-D-galactose(2-)  (cytosol)
   KEGG R00955; MetaNetX MNXR105090

4. UTP-Glucose-1-Phosphate Uridylyltransferase (GALU), EC 2.7.7.9
   D-Glucose 1-phosphate + proton + UTP <=> Diphosphate + UDPglucose  (cytosol)
   MetaNetX MNXR69105

5. UDPglucose 4-Epimerase (UDPG4E), EC 5.1.3.2
   UDPglucose <=> UDP-D-galactose(2-)  (cytosol)
   Genes: ERR2230063.contigs.RAST.CDS.5173 or ERR2230063.contigs.RAST.CDS.2015 or ERR2230063.contigs.RAST.CDS.2345 or ERR2230063.contigs.RAST.CDS.1167
   KEGG R00291; MetaNetX MNXR105057

6. Tagatose-bisphosphate aldolase (TGBPA), EC 4.1.2.40
   D-Tagatose 1,6-biphosphate <=> Dihydroxyacetone phosphate + Glyceraldehyde 3-phosphate  (cytosol)
   MetaNetX MNXR51075